Organism: Agarivorans albus MKT 106. Proteins placed by automatic annotation (unreviewed entries).

Sub-pathway: D-glyceraldehyde 3-phosphate and glycerone phosphate from D-glucose
Step 2 of 4: glucose-6-phosphate isomerase (EC 5.3.1.9). Genes: pgi (AALB_0543, R9PGU6)
  alpha-D-glucose 6-phosphate = beta-D-fructose 6-phosphate [RHEA:11816]
Step 3 of 4: 6-phosphofructokinase (EC 2.7.1.11). Genes: pfkA (AALB_3926, R9PUA8)
  beta-D-fructose 6-phosphate + ATP = beta-D-fructose 1,6-bisphosphate + ADP + H(+) [RHEA:16109]
Step 4 of 4: fructose-bisphosphate aldolase (EC 4.1.2.13). Genes: AALB_1182 (R9PIC9)
  beta-D-fructose 1,6-bisphosphate = D-glyceraldehyde 3-phosphate + dihydroxyacetone phosphate [RHEA:14729]

Sub-pathway: D-glyceraldehyde 3-phosphate from glycerone phosphate
Step 1 of 1: triose-phosphate isomerase (EC 5.3.1.1). Genes: tpiA (AALB_1768, R9PKA2)
  D-glyceraldehyde 3-phosphate = dihydroxyacetone phosphate [RHEA:18585]

Sub-pathway: pyruvate from D-glyceraldehyde 3-phosphate
Step 2 of 5: phosphoglycerate kinase (EC 2.7.2.3). Genes: pgk (AALB_1181, R9PSJ2)
  (2R)-3-phosphoglycerate + ATP = (2R)-3-phospho-glyceroyl phosphate + ADP [RHEA:14801]
Step 3 of 5: phosphoglycerate mutase (2,3-diphosphoglycerate-dependent) (EC 5.4.2.11); phosphoglycerate mutase (2,3-diphosphoglycerate-independent) (EC 5.4.2.12). Genes: gpmI (AALB_3777, R9PQM6)
  (2R)-2-phosphoglycerate = (2R)-3-phosphoglycerate [RHEA:15901]
Step 4 of 5: phosphopyruvate hydratase (EC 4.2.1.11). Genes: eno (AALB_3155, R9PP38)
  (2R)-2-phosphoglycerate = phosphoenolpyruvate + H2O [RHEA:10164]
Step 5 of 5: pyruvate kinase (EC 2.7.1.40). Genes: AALB_0554 (R9PGG7), AALB_1155 (R9PI85)
  pyruvate + ATP = phosphoenolpyruvate + ADP + H(+) [RHEA:18157]

Pathway: glycolysis (carbohydrate degradation) in Agarivorans albus MKT 106.
